Pathway: altered vascular endothelial growth factor signaling pathway
Species: Chinchilla lanigera
Database: Rat Genome Database Pathway Ontology annotations
Description: A VEGF mediated pathway that deviates from what its normal course should be. Aberrant VEGF mediated pathways have been implicated in a number of human cancers. Upregulation of VEGF expression is associated with cancer and tumor growth.
Identifier: PW:0000350
Parent terms: is a vascular endothelial growth factor signaling pathway; is a altered growth factor signaling pathway; is a altered cardiovascular system homeostasis pathway
Child terms with annotated genes: altered vascular endothelial growth factor signaling pathway involving the main players (3); altered vascular endothelial growth factor signaling pathway involving proteins affecting its expression (2)
Evidence codes: ISO sequence orthology

Genes annotated directly (1):
- Flt4 (fms related receptor tyrosine kinase 4): ISO PMID:15563310

Further genes annotated to more specific terms (2):
Kdr, Vegfa
